4 hydroxyphenylacetate catabolism in Meiothermus ruber DSM 1279
Subsystem of EMBL GEMs Meiothermus ruber DSM 1279, a genome-scale metabolic model of Meiothermus ruber DSM 1279. It holds 5 reactions and 3 genes.
The model file names no subsystems; reactions are grouped by the subsystem or pathway that their identifiers have in BiGG, VMH, KEGG or MetaCyc, so a group may be only a fragment of its pathway.

1. 4 hydroxyphenylacetate 3 monooxygenase FADH2 (4HOXPACMOF), EC 1.14.14.9
   FADH2 + O2 + 4-Hydroxyphenylacetate -> FAD + H2O + 3-4-Dihydroxyphenylacetate  (cytosol)
   Genes: WP_013013613.1

2. 3 4 dihydroxyphenylacetate 2 3 dioxygenase (DHPDO), EC 1.13.11.15
   O2 + 3-4-Dihydroxyphenylacetate -> H+ + 2-Hydroxy-5-carboxymethylmuconate-Semialdehyde  (cytosol)

3. 4 carboxy 2 hydroxymuconate 6 semialdehyde dehydrogenase (CMCMSAD), EC 1.2.1.60
   H2O + NAD+ + 2-Hydroxy-5-carboxymethylmuconate-Semialdehyde -> 2 H+ + NADH + 5-Carboxymethyl-2-hydroxymuconate  (cytosol)
   Genes: WP_013013614.1

4. 4 hydroxyphenylacetate 3 monooxygenase nadh (HPA3MO), EC 1.14.14.9
   H+ + NADH + O2 + 4-Hydroxyphenylacetate -> H2O + NAD+ + 3-4-Dihydroxyphenylacetate  (cytosol)
   Genes: WP_013013613.1

5. 5 carboxy 2 oxohept 3 enedioate decarboxylation (OPTCCL)
   H+ + 5-Carboxy-2-oxohept-3-enedioate -> CO2 + 2-Hydroxyhepta-2-4-dienedioate  (cytosol)
   Genes: WP_013013615.1

Genes: WP_013013613.1, WP_013013614.1, WP_013013615.1